Tyrosine metabolism - Thermus brevis PS18
KEGG pathway tbf00350
Organism: Thermus brevis PS18
The steps and any description are KEGG's general ones. This genome's genes are matched to them by orthology.
Only part of this genome's gene assignments is listed here.
Class: Metabolism > Amino acid metabolism

## Reactions
- L-Tyrosine <=> 3-(4-Hydroxyphenyl)pyruvate. L-Tyrosine + 2-Oxoglutarate <=> 3-(4-Hydroxyphenyl)pyruvate + L-Glutamate (R00734, EC 2.6.1.1). Catalysed by aspartate aminotransferase: aspC (KQ693_02295).
